TRNA-queuosine biosynthesis in Acidithiobacillus thiooxidans ATCC 19377

Class: tRNA modification. Proteins placed by automatic annotation (unreviewed entries).

Member: preQ1 synthase (EC 1.7.1.13). Genes: queF (GCD22_01348, A0A543Q856)
  7-aminomethyl-7-carbaguanine + 2 NADP(+) = 7-cyano-7-carbaguanine + 2 NADPH + 3 H(+) [RHEA:13409]
Member: tRNA-guanosine(34) preQ1 transglycosylase (EC 2.4.2.29). Genes: tgt (GCD22_02867, A0A5P9XTX6)
  7-aminomethyl-7-carbaguanine + guanosine(34) in tRNA = 7-aminomethyl-7-carbaguanosine(34) in tRNA + guanine [RHEA:24104]
Member: S-adenosylmethionine:tRNA ribosyltransferase-isomerase (EC 2.4.99.17). Genes: queA (GCD22_02868, A0A5P9XSF5)
  7-aminomethyl-7-carbaguanosine(34) in tRNA + S-adenosyl-L-methionine = epoxyqueuosine(34) in tRNA + adenine + L-methionine + 2 H(+) [RHEA:32155]
Member: epoxyqueuosine reductase (EC 1.17.99.6). Genes: GCD22_03196 (A0A5P9XTZ7)
  epoxyqueuosine(34) in tRNA + AH2 = queuosine(34) in tRNA + A + H2O [RHEA:32159]
